Pathway: Butanoate metabolism - Kushneria phosphatilytica
KEGG pathway kuy00650
Organism: Kushneria phosphatilytica (Prokaryotes > Bacteria > other Gammaproteobacteria > Kushneria)
Genes are placed on KEGG's reference pathway by orthology. The organism may not use every step.
Class: Metabolism > Carbohydrate metabolism

GABA (gamma-Aminobutyrate) shunt (module M00027, complete in this genome)
1. L-Glutamate => 4-Aminobutanoate. L-Glutamate <=> 4-Aminobutanoate + CO2 (R00261, EC 4.1.1.15). Catalysed by glutamate decarboxylase: FY550_15800.
2. 4-Aminobutanoate <=> Succinate semialdehyde. 4-Aminobutanoate + 2-Oxoglutarate <=> Succinate semialdehyde + L-Glutamate (R01648, EC 2.6.1.19). Catalysed by 4-aminobutyrate aminotransferase / (S)-3-amino-2-methylpropionate transaminase / 5-aminovalerate transaminase: gabT (FY550_00070).
3. Succinate semialdehyde => Succinate. Succinate semialdehyde + NAD+ + H2O <=> Succinate + NADH + H+ (R00713, EC 1.2.1.16). Catalysed by succinate-semialdehyde dehydrogenase / glutarate-semialdehyde dehydrogenase: FY550_02900, FY550_07005. Alternatively: Succinate semialdehyde + NADP+ + H2O <=> Succinate + NADPH + H+ (R00714, EC 1.2.1.16, 1.2.1.79). Catalysed by succinate-semialdehyde dehydrogenase / glutarate-semialdehyde dehydrogenase: FY550_02900, FY550_07005.

Further reactions
- Acetyl-CoA <=> Acetoacetyl-CoA. 2 Acetyl-CoA <=> CoA + Acetoacetyl-CoA (R00238, EC 2.3.1.9). Catalysed by acetyl-CoA C-acetyltransferase: FY550_01125, FY550_04250.
- Acetoacetate <=> (R)-3-Hydroxybutanoate. (R)-3-Hydroxybutanoate + NAD+ <=> Acetoacetate + NADH + H+ (R01361, EC 1.1.1.30). Catalysed by 3-hydroxybutyrate dehydrogenase: FY550_01160.
- Acetoacetate <=> Acetoacetyl-CoA. Succinyl-CoA + Acetoacetate <=> Succinate + Acetoacetyl-CoA (R00410, EC 2.8.3.5). Catalysed by 3-oxoacid CoA-transferase subunit A: FY550_01135; 3-oxoacid CoA-transferase subunit B: FY550_01130.
- Succinate <=> Fumarate. Quinone + Succinate <=> Hydroquinone + Fumarate (R02164, EC 1.3.5.1). Catalysed by succinate dehydrogenase flavoprotein subunit: FY550_05940; succinate dehydrogenase iron-sulfur subunit: FY550_05945; succinate dehydrogenase cytochrome b subunit: sdhC (FY550_05930); succinate dehydrogenase membrane anchor subunit: sdhD (FY550_05935).
- (R)-Malate <=> Pyruvate. (R)-Malate + NAD+ <=> Pyruvate + CO2 + NADH + H+ (R00215, EC 1.1.1.83). Catalysed by tartrate dehydrogenase/decarboxylase / D-malate dehydrogenase: FY550_03770.
- Pyruvate => (S)-2-Acetolactate. (S)-2-Acetolactate + CO2 <=> 2 Pyruvate (R00226, EC 2.2.1.6). Catalysed by acetolactate synthase I/II/III large subunit: FY550_13645; acetolactate synthase I/III small subunit: ilvN (FY550_13640).
- (R)-Acetoin <=> (R,R)-Butane-2,3-diol. (R,R)-Butane-2,3-diol + NAD+ <=> (R)-Acetoin + NADH + H+ (R02946, EC 1.1.1.4). Catalysed by meso-butanediol dehydrogenase / (S,S)-butanediol dehydrogenase / diacetyl reductase: FY550_01755; alcohol / (R,R)-butanediol / aldehyde dehydrogenase: FY550_11660.
- Diacetyl => (R)-Acetoin. (R)-Acetoin + NAD+ <=> Diacetyl + NADH + H+ (R02855, EC 1.1.1.303). Catalysed by meso-butanediol dehydrogenase / (S,S)-butanediol dehydrogenase / diacetyl reductase: FY550_01755.
- Diacetyl => (S)-Acetoin. Diacetyl + NADH + H+ <=> (S)-Acetoin + NAD+ (R09078, EC 1.1.1.304). Catalysed by meso-butanediol dehydrogenase / (S,S)-butanediol dehydrogenase / diacetyl reductase: FY550_01755.
- (S)-Acetoin <=> (S,S)-Butane-2,3-diol. (S,S)-Butane-2,3-diol + NAD+ <=> (S)-Acetoin + NADH + H+ (R03707, EC 1.1.1.76). Catalysed by meso-butanediol dehydrogenase / (S,S)-butanediol dehydrogenase / diacetyl reductase: FY550_01755.
- Crotonoyl-CoA => Butanoyl-CoA. Butanoyl-CoA + NAD+ <=> Crotonoyl-CoA + NADH + H+ (R01171, EC 1.3.1.44). Catalysed by enoyl-[acyl-carrier protein] reductase / trans-2-enoyl-CoA reductase (NAD+): FY550_03610.
- (S)-3-Hydroxybutanoyl-CoA <=> Acetoacetyl-CoA. (S)-3-Hydroxybutanoyl-CoA + NADP+ <=> Acetoacetyl-CoA + NADPH + H+ (R01976, EC 1.1.1.157). Catalysed by 3-hydroxybutyryl-CoA dehydrogenase: FY550_16100.
- (R)-3-Hydroxybutanoyl-CoA <=> Acetoacetyl-CoA. (R)-3-Hydroxybutanoyl-CoA + NADP+ <=> Acetoacetyl-CoA + NADPH + H+ (R01977, EC 1.1.1.36). Catalysed by acetoacetyl-CoA reductase: phbB (FY550_04255).
- (R)-3-Hydroxybutanoyl-CoA <=> Poly-beta-hydroxybutyrate. n (R)-3-Hydroxybutanoyl-CoA <=> Poly-beta-hydroxybutyrate + n CoA (R04254, EC 2.3.1.304). Catalysed by poly[(R)-3-hydroxyalkanoate] polymerase subunit PhaC: phaC (FY550_04245).
- meso-2,3-Butanediol <=> (R)-Acetoin. meso-2,3-Butanediol + NAD+ <=> (R)-Acetoin + NADH + H+ (R10505, EC 1.1.1.-). Catalysed by meso-butanediol dehydrogenase / (S,S)-butanediol dehydrogenase / diacetyl reductase: FY550_01755.

Modules complete in this genome
- GABA (gamma-Aminobutyrate) shunt (M00027)
